Organism: Endobacterium cereale. Proteins placed by automatic annotation (unreviewed entries).

Sub-pathway: CDP-diacylglycerol from sn-glycerol 3-phosphate
Step 3 of 3: phosphatidate cytidylyltransferase (EC 2.7.7.41). Genes: GAO09_05860 (A0A6A8A8K6)
  a 1,2-diacyl-sn-glycero-3-phosphate + CTP + H(+) = a CDP-1,2-diacyl-sn-glycerol + diphosphate [RHEA:16229]

Pathway: CDP-diacylglycerol biosynthesis (phospholipid metabolism) in Endobacterium cereale.
